L-methionine biosynthesis via de novo pathway in Bergeyella cardium

Class: Amino-acid biosynthesis. Proteins placed by automatic annotation (unreviewed entries).

Sub-pathway: L-homoserine from L-aspartate
Step 1 of 3: aspartate kinase (EC 2.7.2.4). Genes: DBX24_06090 (A0A6P1QTN5)
  L-aspartate + ATP = 4-phospho-L-aspartate + ADP [RHEA:23776]
Step 2 of 3: aspartate-semialdehyde dehydrogenase (EC 1.2.1.11). Genes: asd (DBX24_04510, A0A6P1QTT9)
  L-aspartate 4-semialdehyde + phosphate + NADP(+) = 4-phospho-L-aspartate + NADPH + H(+) [RHEA:24284]

Sub-pathway: L-methionine from L-homocysteine (MetH route)
Step 1 of 1: methionine synthase (EC 2.1.1.13). Genes: metH (DBX24_00180, A0A6P1QRX3)
  (6S)-5-methyl-5,6,7,8-tetrahydrofolate + L-homocysteine = (6S)-5,6,7,8-tetrahydrofolate + L-methionine [RHEA:11172]
